AGORA2 Staphylococcus aureus ST228 18412: Thiamine metabolism
Organism: Staphylococcus aureus ST228 18412
9 reactions and 9 genes.

reaction | equation | compartment | EC | gene rule | PMID
THII: tRNA uracil 4-sulfurtransferase | Adenylyl-[ThiS protein] + S-sulfanylcysteine-[IscS protein] + NADPH ⇌ AMP + HS-[IscS protein] + NADP+ + Thiocarboxy-[ThiS protein] | cytosol | - | 1075082.3.1580_15.peg | -
THZPSN: thiazole phosphate synthesis | ATP + L-cysteine + 1-deoxy-D-xylulose 5-phosphate + L-tyrosine → 4-Hydroxy-benzyl alcohol + 4-Methyl-5-(2-phosphoethyl)-thiazole + L-alanine + AMP + CO2 + H2O + H+ + Diphosphate | cytosol | - | Staphylococcus_aureus_ST228_18412__.RAST.CDS.1497 and unknown genes | -
TMPPP: thiamine-phosphate diphosphorylase | 2-Methyl-4-amino-5-hydroxymethylpyrimidine diphosphate + 4-Methyl-5-(2-phosphoethyl)-thiazole + H+ → Diphosphate + Thiamin monophosphate | cytosol | 2.5.1.3 | Staphylococcus_aureus_ST228_18412__.RAST.CDS.1937 | -
TMPPP_1: Thiamine-phosphate diphosphorylase | 2-Methyl-4-amino-5-hydroxymethylpyrimidine diphosphate + 4-Methyl-5-[2-(phosphonooxy)ethyl]-1,3-thiazole-2-carboxylate + 2 H+ ⇌ CO2 + Diphosphate + Thiamin monophosphate | cytosol | - | 1075082.3.1926_5.peg | -
TMDPK: Thiamin Pyrophosphokinase (Ec 2.7.6.2) | ATP + Thiamin → AMP + H+ + Thiamine diphosphate | cytosol | 2.7.6.2 | Staphylococcus_aureus_ST228_18412__.RAST.CDS.1093 | -
TMN: thiaminase | H2O + Thiamin → 4-Amino-5-hydroxymethyl-2-methylpyrimidine + 4-Methyl-5-(2-hydroxyethyl)-thiazole + H+ | cytosol | 3.5.99.2 | Staphylococcus_aureus_ST228_18412__.RAST.CDS.1940 | -
HMPK1: hydroxymethylpyrimidine kinase (ATP) | 4-Amino-5-hydroxymethyl-2-methylpyrimidine + ATP → 4-Amino-2-methyl-5-phosphomethylpyrimidine + ADP + H+ | cytosol | 2.7.1.49 | Staphylococcus_aureus_ST228_18412__.RAST.CDS.1939 | -
PMPK: phosphomethylpyrimidine kinase | 4-Amino-2-methyl-5-phosphomethylpyrimidine + ATP → 2-Methyl-4-amino-5-hydroxymethylpyrimidine diphosphate + ADP | cytosol | 2.7.4.7 | 1075082.3.1928_18.peg | -
HETZK: hydroxyethylthiazole kinase | 4-Methyl-5-(2-hydroxyethyl)-thiazole + ATP → 4-Methyl-5-(2-phosphoethyl)-thiazole + ADP + H+ | cytosol | 2.7.1.50 | Staphylococcus_aureus_ST228_18412__.RAST.CDS.1938 | -